A KEGG organism pathway
Organism: Cellulomonas xiejunii (Prokaryotes > Bacteria > Actinomycetota > Cellulomonas)
Derived from the reference map by orthology, which does not show that the pathway is active here.

[Genes]
* arc (NP048_10180): proteasome ATPase [K13527]
* prcA (NP048_10155): proteasome subunit alpha [K03432; EC 3.4.25.1]
* prcB (NP048_10160): proteasome subunit beta [K03433; EC 3.4.25.1]

The pathway described above: Proteasome - Cellulomonas xiejunii
KEGG pathway cxie03050
Class: Genetic Information Processing > Folding, sorting and degradation
